EMBL GEMs Lactobacillus pantheris DSM 15945 JCM 12539 NBRC 106106: Valine, leucine, and isoleucine metabolism
Organism: Lactobacillus pantheris DSM 15945 JCM 12539 NBRC 106106
5 reactions and 1 gene.
The model file names no subsystems; reactions are grouped by the subsystem or pathway that their identifiers have in BiGG, VMH, KEGG or MetaCyc, so a group may be only a fragment of its pathway.

1. 2-aceto-2-hydroxybutanoate synthase, EC 2.2.1.6
   2-Oxobutanoate + H+ + Pyruvate → (S)-2-Aceto-2-hydroxybutanoate + CO2  (cytosol)
   Genes: WP_054649819.1

2. Ketol-acid reductoisomerase (2-Acetolactate), EC 1.1.1.86
   (S)-2-Aceto-2-hydroxybutanoate + H+ + NADPH ⇌ (R)-2,3-Dihydroxy-3-methylpentanoate + NADP+  (cytosol)

3. Dihydroxy-acid dehydratase (2,3-dihydroxy-3-methylpentanoate), EC 4.2.1.9
   (R)-2,3-Dihydroxy-3-methylpentanoate → (S)-3-Methyl-2-oxopentanoate + H2O  (cytosol)

4. Isoleucine transaminase, EC 2.6.1.42
   2-Oxoglutarate + L-Isoleucine ⇌ (S)-3-Methyl-2-oxopentanoate + L-Glutamate  (cytosol)

5. Acetolactate synthase, EC 2.2.1.6
   H+ + 2 Pyruvate → (S)-2-Acetolactate + CO2  (cytosol)
   Genes: WP_054649819.1